L-valine biosynthesis in Calderihabitans maritimus

Class: Amino-acid biosynthesis. Proteins placed by automatic annotation (unreviewed entries).

Sub-pathway: L-valine from pyruvate
Step 1 of 4: acetolactate synthase (EC 2.2.1.6). Genes: KKC1_17210 (A0A1Z5HSQ6), KKC1_17200 (A0A1Z5HT04), KKC1_17190 (A0A1Z5HT85), KKC1_28090 (A0A1Z5HWG8)
  2 pyruvate + H(+) = (2S)-2-acetolactate + CO2 [RHEA:25249]
Step 2 of 4: ketol-acid reductoisomerase (NADP(+)) (EC 1.1.1.86); ketol-acid reductoisomerase [NAD(P)(+)] (EC 1.1.1.383). Genes: ilvC (KKC1_24680, A0A1Z5HVH5)
  (2R)-2,3-dihydroxy-3-methylbutanoate + NADP(+) = (2S)-2-acetolactate + NADPH + H(+) [RHEA:22068]
  (2R,3R)-2,3-dihydroxy-3-methylpentanoate + NADP(+) = (S)-2-ethyl-2-hydroxy-3-oxobutanoate + NADPH + H(+) [RHEA:13493]
Step 3 of 4: dihydroxy-acid dehydratase (EC 4.2.1.9). Genes: ilvD (KKC1_17220, A0A1Z5HTI1)
  (2R)-2,3-dihydroxy-3-methylbutanoate = 3-methyl-2-oxobutanoate + H2O [RHEA:24809]
  (2R,3R)-2,3-dihydroxy-3-methylpentanoate = (S)-3-methyl-2-oxopentanoate + H2O [RHEA:27694]
Step 4 of 4: branched-chain-amino-acid transaminase (EC 2.6.1.42). Genes: ilvE (KKC1_17230, A0A1Z5HTC1)
  L-isoleucine + 2-oxoglutarate = (S)-3-methyl-2-oxopentanoate + L-glutamate [RHEA:24801]
  L-leucine + 2-oxoglutarate = 4-methyl-2-oxopentanoate + L-glutamate [RHEA:18321]
  L-valine + 2-oxoglutarate = 3-methyl-2-oxobutanoate + L-glutamate [RHEA:24813]
